SRR22360817_bin.21 (ParkinsonLab/Chicken_microbiome): dTDP-L-rhamnose biosynthesis
Organism: Candidatus Gallimonas intestinavium
7 reactions and 4 genes.

1. alpha-D-Glucose 1-phosphate 1,6-phosphomutase (rxn00704_c0), EC 5.4.2.2, 2.7.5.1
   Glucose-1-phosphate <=> D-glucose-6-phosphate  (cytosol)
   Genes: k141_183335_21877_23436 or k141_37060_6054_7574

2. D-Ribose 1,5-phosphomutase (rxn00778_c0), EC 5.4.2.2, 2.7.5.1
   Ribose 1-phosphate <=> ribose-5-phosphate  (cytosol)
   Genes: k141_183335_21877_23436 or k141_37060_6054_7574

3. dTTP:alpha-D-glucose-1-phosphate thymidylyltransferase (rxn01675_c0), EC 2.7.7.24
   Glucose-1-phosphate + TTP <=> PPi + dTDPglucose  (cytosol)
   Genes: k141_190671_4435_3575

4. dTDPglucose 4,6-hydro-lyase (rxn01997_c0), EC 4.2.1.46
   dTDPglucose => H2O + dTDP-4-oxo-6-deoxy-D-glucose  (cytosol)
   Genes: k141_190671_3519_2539

5. alpha-D-Hexose 1-phosphate 1,6-phosphomutase (rxn02379_c0), EC 5.4.2.2, 2.7.5.1
   alpha-D-Hexose 1-phosphate <=> alpha-D-Hexose 6-phosphate  (cytosol)
   Genes: k141_183335_21877_23436 or k141_37060_6054_7574

6. alpha-D-glucose 1,6-phosphomutase (rxn12204_c0), EC 5.4.2.2, 2.7.5.1
   Glucose-1-phosphate <=> beta-D-Glucose 6-phosphate  (cytosol)
   Genes: k141_183335_21877_23436 or k141_37060_6054_7574

7. D-Ribose 1,5-phosphomutase (rxn15115_c0), EC 5.4.2.2, 2.7.5.1
   Ribose 1-phosphate <=> alpha-D-Ribose 5-phosphate  (cytosol)
   Genes: k141_183335_21877_23436 or k141_37060_6054_7574

Genes: k141_183335_21877_23436, k141_37060_6054_7574, k141_190671_4435_3575, k141_190671_3519_2539